Lysine biosynthesis - Geoalkalibacter halelectricus
KEGG pathway ghc00300
Organism: Geoalkalibacter halelectricus (Prokaryotes > Bacteria > Thermodesulfobacteriota > Geoalkalibacter)
The steps and any description are KEGG's general ones. This genome's genes are matched to them by orthology.
Class: Metabolism > Amino acid metabolism

Lysine biosynthesis, DAP aminotransferase pathway, aspartate => lysine (module M00527, complete in this genome)
Step 1: L-Aspartate => 4-Phospho-L-aspartate. ATP + L-Aspartate <=> ADP + 4-Phospho-L-aspartate (R00480, EC 2.7.2.4). Catalysed by aspartate kinase: L9S41_15235.
Step 2: 4-Phospho-L-aspartate => L-Aspartate 4-semialdehyde. L-Aspartate 4-semialdehyde + Orthophosphate + NADP+ <=> 4-Phospho-L-aspartate + NADPH + H+ (R02291, EC 1.2.1.11). Catalysed by aspartate-semialdehyde dehydrogenase: L9S41_13605, asd (L9S41_15345).
Step 3: L-Aspartate 4-semialdehyde => (2S,4S)-4-Hydroxy-2,3,4,5-tetrahydrodipicolinate. L-Aspartate 4-semialdehyde + Pyruvate <=> (2S,4S)-4-Hydroxy-2,3,4,5-tetrahydrodipicolinate + H2O (R10147, EC 4.3.3.7). Catalysed by 4-hydroxy-tetrahydrodipicolinate synthase: dapA (L9S41_05120).
Step 4: (2S,4S)-4-Hydroxy-2,3,4,5-tetrahydrodipicolinate => 2,3,4,5-Tetrahydrodipicolinate. 2,3,4,5-Tetrahydrodipicolinate + NAD+ + H2O <=> (2S,4S)-4-Hydroxy-2,3,4,5-tetrahydrodipicolinate + NADH + H+ (R04198, EC 1.17.1.8). Catalysed by 4-hydroxy-tetrahydrodipicolinate reductase: dapB (L9S41_05115). Alternatively: 2,3,4,5-Tetrahydrodipicolinate + NADP+ + H2O <=> (2S,4S)-4-Hydroxy-2,3,4,5-tetrahydrodipicolinate + NADPH + H+ (R04199, EC 1.17.1.8). Catalysed by 4-hydroxy-tetrahydrodipicolinate reductase: dapB.
Step 5: 2,3,4,5-Tetrahydrodipicolinate <=> LL-2,6-Diaminoheptanedioate. LL-2,6-Diaminoheptanedioate + 2-Oxoglutarate <=> 2,3,4,5-Tetrahydrodipicolinate + L-Glutamate + H2O (R07613, EC 2.6.1.83). Catalysed by LL-diaminopimelate aminotransferase: L9S41_05110.
Step 6: LL-2,6-Diaminoheptanedioate <=> meso-2,6-Diaminoheptanedioate (R02735, EC 5.1.1.7). Catalysed by diaminopimelate epimerase: dapF (L9S41_09430).
Step 7: meso-2,6-Diaminoheptanedioate => L-Lysine. meso-2,6-Diaminoheptanedioate <=> L-Lysine + CO2 (R00451, EC 4.1.1.20). Catalysed by diaminopimelate decarboxylase: lysA (L9S41_05125).

Further reactions
- N-Succinyl-2-L-amino-6-oxoheptanedioate <=> N-Succinyl-LL-2,6-diaminoheptanedioate. N-Succinyl-LL-2,6-diaminoheptanedioate + 2-Oxoglutarate <=> N-Succinyl-2-L-amino-6-oxoheptanedioate + L-Glutamate (R04475, EC 2.6.1.17). Catalysed by acetylornithine/N-succinyldiaminopimelate aminotransferase: L9S41_05165.
- meso-2,6-Diaminoheptanedioate => UDP-N-acetylmuramoyl-L-alanyl-gamma-D-glutamyl-meso-2,6-diaminopimelate. ATP + UDP-N-acetylmuramoyl-L-alanyl-D-glutamate + meso-2,6-Diaminoheptanedioate <=> ADP + Orthophosphate + UDP-N-acetylmuramoyl-L-alanyl-gamma-D-glutamyl-meso-2,6-diaminopimelate (R02788, EC 6.3.2.13). Catalysed by UDP-N-acetylmuramoyl-L-alanyl-D-glutamate--2,6-diaminopimelate ligase: L9S41_00380.
- UDP-N-acetylmuramoyl-L-alanyl-gamma-D-glutamyl-meso-2,6-diaminopimelate => UDP-N-acetylmuramoyl-L-alanyl-D-glutamyl-6-carboxy-L-lysyl-D-alanyl-D-alanine. ATP + UDP-N-acetylmuramoyl-L-alanyl-gamma-D-glutamyl-meso-2,6-diaminopimelate + D-Alanyl-D-alanine <=> ADP + Orthophosphate + UDP-N-acetylmuramoyl-L-alanyl-D-glutamyl-6-carboxy-L-lysyl-D-alanyl-D-alanine (R04617, EC 6.3.2.10). Catalysed by UDP-N-acetylmuramoyl-tripeptide--D-alanyl-D-alanine ligase: L9S41_00375.
- L-Homoserine <=> L-Aspartate 4-semialdehyde. L-Homoserine + NAD+ <=> L-Aspartate 4-semialdehyde + NADH + H+ (R01773, EC 1.1.1.3). Catalysed by homoserine dehydrogenase: L9S41_03425.
- L-Homoserine <=> L-Aspartate 4-semialdehyde. L-Homoserine + NADP+ <=> L-Aspartate 4-semialdehyde + NADPH + H+ (R01775, EC 1.1.1.3). Catalysed by homoserine dehydrogenase: L9S41_03425.

Compounds on the reference map, across all species
Acetyl-CoA; 2-Oxoglutarate; L-Lysine; L-Aspartate; L-Homoserine; 2-Oxoadipate; L-Aspartate 4-semialdehyde; N6-(L-1,3-Dicarboxypropyl)-L-lysine; LL-2,6-Diaminoheptanedioate; meso-2,6-Diaminoheptanedioate; L-2-Aminoadipate; (R)-2-Hydroxybutane-1,2,4-tricarboxylate; 4-Phospho-L-aspartate; L-2-Amino-6-oxoheptanedioate; 2,3,4,5-Tetrahydrodipicolinate; (Z)-But-1-ene-1,2,4-tricarboxylate; L-2-Aminoadipate 6-semialdehyde; N6-Acetyl-LL-2,6-diaminoheptanedioate; N-Succinyl-LL-2,6-diaminoheptanedioate; N-Succinyl-2-L-amino-6-oxoheptanedioate; UDP-N-acetylmuramoyl-L-alanyl-gamma-D-glutamyl-meso-2,6-diaminopimelate; UDP-N-acetylmuramoyl-L-alanyl-D-glutamyl-6-carboxy-L-lysyl-D-alanyl-D-alanine; alpha-Aminoadipoyl-S-acyl enzyme; N-Acetyl-L-2-amino-6-oxopimelate; L-2-Aminoadipate adenylate; Homoisocitrate; L-Pyrrolysine; LysW-gamma-L-alpha-aminoadipate; LysW-gamma-L-alpha-aminoadipyl 6-phosphate; LysW-gamma-L-alpha-aminoadipate 6-semialdehyde; LysW-gamma-L-lysine; (2S,4S)-4-Hydroxy-2,3,4,5-tetrahydrodipicolinate; (2R,3R)-3-Methylornithine; (2R,3R)-3-Methylornithinyl-N6-lysine; (2R,3R)-3-Methylglutamyl-5-semialdehyde-N6-lysine

Modules complete in this genome
- Lysine biosynthesis, DAP aminotransferase pathway, aspartate => lysine (M00527)

Related pathways
- Glycolysis / Gluconeogenesis; Citrate cycle (TCA cycle); Alanine, aspartate and glutamate metabolism; Glycine, serine and threonine metabolism; Lysine degradation; Peptidoglycan biosynthesis; Pyruvate metabolism
